MapMan bin: Vesicle trafficking > post-Golgi trafficking > vesicle tethering > RAB5-RAB7-dependent pathway > RAB5 nucleotide exchange factor (VPS9)
Species: Petunia axillaris
Database: MapMan bin assignment (PLAZA 5.0)
Identifier: 22.3.4.5.2
Parent bin: Vesicle trafficking > post-Golgi trafficking > vesicle tethering > RAB5-RAB7-dependent pathway

Genes assigned to this bin (1):
- Peaxi162Scf00647g00129
